# KEGG_LARGE_SUBUNIT_RIBOSOMAL_PROTEIN_L18AE

Organism: Populus trichocarpa
Source: PlantGSEA

large subunit ribosomal protein L18Ae

Genes (4):
Potri.002G057600 Potri.004G063400 Potri.011G072400 Potri.004G063300
